Organism: Lichenicoccus roseus. Proteins placed by automatic annotation (unreviewed entries).

Sub-pathway: heme A from heme O
Step 1 of 1: heme a synthase (EC 1.17.99.9). Genes: ctaA (FE263_03260, A0A5R9J9F9)
  Fe(II)-heme o + 2 A + H2O = Fe(II)-heme a + 2 AH2 [RHEA:63388]

Pathway: heme A biosynthesis (porphyrin-containing compound metabolism) in Lichenicoccus roseus.
